Biotin biosynthesis in Psychrobacter cryohalolentis K5

Class: Cofactor biosynthesis. Proteins placed by automatic annotation (unreviewed entries).

Sub-pathway: 7,8-diaminononanoate from 8-amino-7-oxononanoate (SAM route)
Step 1 of 1: adenosylmethionine--8-amino-7-oxononanoate transaminase (EC 2.6.1.62). Genes: bioA (Pcryo_0361, Q1QDV8)
  (8S)-8-amino-7-oxononanoate + S-adenosyl-L-methionine = S-adenosyl-4-methylsulfanyl-2-oxobutanoate + (7R,8S)-7,8-diammoniononanoate [RHEA:16861]

Sub-pathway: biotin from 7,8-diaminononanoate
Step 1 of 2: dethiobiotin synthase (EC 6.3.3.3). Genes: bioD (Pcryo_0362, Q1QDV7)
  (7R,8S)-7,8-diammoniononanoate + CO2 + ATP = (4R,5S)-dethiobiotin + ADP + phosphate + 3 H(+) [RHEA:15805]
  (7R,8S)-8-amino-7-(carboxyamino)nonanoate + ATP = (4R,5S)-dethiobiotin + ADP + phosphate + H(+) [RHEA:63684]
